syndromic X-linked mental retardation Hough type
Mus musculus, Rat Genome Database disease ontology annotations

A syndromic X-linked intellectual disability that is characterized by delayed development, intellectual disability, speech and language delay, and early-onset seizures and that has material basis in hemizygous or heterozygous mutation in the CNKSR2 gene on chromosome Xp22.

Identifier: DOID:0080242
Synonyms: CNKSR2-RELATED CONDITION; Houge-type X-linked syndromic mental retardation; intellectual developmental disorder, X-linked, syndromic, Houge type; INTELLECTUAL DISABILITY, X-LINKED, SYNDROMIC, HOUGE TYPE; MRXSHG
Parent terms: is a syndromic X-linked intellectual disability
Evidence codes: ISO sequence orthology

Genes annotated directly (1):
- Cnksr2 (connector enhancer of kinase suppressor of Ras 2): ISO from OMIM; ISO from ClinVar PMID:25741868
